S-adenosyl-L-methionine biosynthesis in Pedobacter frigiditerrae

Class: Amino-acid biosynthesis. Proteins placed by automatic annotation (unreviewed entries).

Sub-pathway: S-adenosyl-L-methionine from L-methionine
Step 1 of 1: methionine adenosyltransferase (EC 2.5.1.6). Genes: metK (EZ428_04600, A0A4R0N2S1)
  L-methionine + ATP + H2O = S-adenosyl-L-methionine + phosphate + diphosphate [RHEA:21080]
